Pathway: Bacterial secretion system - Proteus sp. CD3
KEGG pathway prot03070
Organism: Proteus sp. CD3 (Prokaryotes > Bacteria > Enterobacteria > Proteus)
Projected from a reference pathway through KEGG orthologs, so not all of it need apply to this organism.
Class: Environmental Information Processing > Membrane transport

[Genes]
- BTA34_07440: transporter [K12340]
- BTA34_13580: outer membrane channel protein TolC [K12340]
- BTA34_14760: EscF/YscF/HrpA family type III secretion system needle major subunit [K03221]
- BTA34_14735: EscV/YscV/HrcV family type III secretion system export apparatus protein [K03230]
- BTA34_14710: hypothetical protein [K03225]
- BTA34_03230: hypothetical protein [K02464; EC 3.4.23.43, 2.1.1.-]
- BTA34_02065: protein-export membrane protein SecD [K03072]
- BTA34_02070: protein-export membrane protein SecF [K03074]
- BTA34_15265: preprotein translocase subunit SecE [K03073]
- BTA34_00180: preprotein translocase subunit SecG [K03075]
- BTA34_17595: preprotein translocase subunit SecY [K03076]
- BTA34_02060: preprotein translocase subunit YajC [K03210]
- BTA34_16860: membrane protein insertase YidC [K03217]
- BTA34_11775: preprotein translocase subunit SecA [K03070; EC 7.4.2.8]
- BTA34_11780: SecA regulator SecM [K13301]
- BTA34_01050: signal recognition particle-docking protein FtsY [K03110]
- BTA34_17105: protein-export chaperone SecB [K03071]
- BTA34_03450: signal recognition particle protein [K03106; EC 3.6.5.4]
- BTA34_00695: Sec-independent protein translocase TatA [K03116]
- BTA34_00700: twin arginine-targeting protein translocase TatB [K03117]
- BTA34_00705: twin arginine-targeting protein translocase TatC [K03118]
- BTA34_11765: hemolysin activation protein [K11017]
- BTA34_11770: hemolysin [K11016]
- BTA34_01560: type VI secretion protein [K11904]
- BTA34_12240: type IV secretion protein Rhs [K11904]
- BTA34_12345: type VI secretion protein [K11904]
- BTA34_02755: hypothetical protein [K11903]
- BTA34_12230: Hcp family T6SS protein CtsH1 [K11903]
- BTA34_12340: hypothetical protein [K11903]
- BTA34_12305: type VI secretion system-associated lipoprotein [K11906]
- BTA34_12430: type VI secretion system-associated lipoprotein [K11906]
- BTA34_12285: type VI secretion protein VasK [K11891]
- BTA34_12465: type VI secretion protein IcmF [K11891]
- BTA34_12220: type VI secretion system protein ImpK [K11892]
- BTA34_12440: hypothetical protein [K11892]
- BTA34_12235: ClpV1 family T6SS ATPase [K11907]
- BTA34_12445: ClpV1 family T6SS ATPase [K11907]
- BTA34_16065: serine/threonine protein kinase [K11912; EC 2.7.11.1]
